Vesicle trafficking > anterograde trafficking > protein cargo receptor activities > P24 GPI-anchor protein cargo receptor complex
Marchantia polymorpha, MapMan bin assignment (MapMan store resource 538)

Identifier: 22.1.2.1
Parent bin: Vesicle trafficking > anterograde trafficking > protein cargo receptor activities
Child terms with annotated genes: Vesicle trafficking > anterograde trafficking > protein cargo receptor activities > P24 GPI-anchor protein cargo receptor complex > component p24-beta (2); Vesicle trafficking > anterograde trafficking > protein cargo receptor activities > P24 GPI-anchor protein cargo receptor complex > component p24-delta (1)

Vesicle trafficking > anterograde trafficking > protein cargo receptor activities > P24 GPI-anchor protein cargo receptor complex > component p24-beta (2):
mapoly0068s0081 mapoly0090s0064

Vesicle trafficking > anterograde trafficking > protein cargo receptor activities > P24 GPI-anchor protein cargo receptor complex > component p24-delta (1):
mapoly0005s0169
